DTTP biosynthesis in Phragmitibacter flavus

Class: Pyrimidine metabolism. Proteins placed by automatic annotation (unreviewed entries).

Member: thymidylate synthase (EC 2.1.1.45). Genes: thyA (FEM03_20475, A0A5R8K948)
  dUMP + (6R)-5,10-methylene-5,6,7,8-tetrahydrofolate = 7,8-dihydrofolate + dTMP [RHEA:12104]
